Organism: Actinomyces glycerinitolerans. Proteins placed by automatic annotation (unreviewed entries).

Other members. Genes: ACGLYG10_1745 (A0A1M4S026)

Pathway: phospholipid metabolism (lipid metabolism) in Actinomyces glycerinitolerans.
